Cell cycle - Caulobacter - Gluconobacter oxydans H24
KEGG pathway goh04112
Organism: Gluconobacter oxydans H24 (Prokaryotes > Bacteria > Alphaproteobacteria > Gluconobacter)
Derived from the reference map by orthology, which does not show that the pathway is active here.
Class: Cellular Processes > Cell growth and death

Interactions and regulation (reference wiring, genes placed by orthology):
  Key: -> activation, -| inhibition, => induced expression, =| repressed expression, --- binding, -+- dissociation, ..> indirect effect, -/- lost interaction, ... state change.
  B932_2532 [dnaA] => B932_0716 [gcrA]; B932_0928 [dnaB]
  B932_0716 [gcrA] => B932_0339 [ctrA]
  B932_0716 [gcrA] =| B932_0928 [dnaB]
  B932_0339 [ctrA] => B932_2321 [ftsQ]; B932_2319 [ftsZ]; B932_2320 [ftsA]; B932_2326 [ftsW]; B932_2325 [murG]; B932_2041 [ccrM]
  B932_2437 [lon] -| B932_2041 [ccrM]
  the complex of B932_0517 [clpP]/B932_2435 [clpP] + B932_2436 [clpX] -| B932_0339 [ctrA]

Genes:
  B932_2437: ATP-dependent protease [K01338; EC 3.4.21.53]
  B932_0517: ATP-dependent Clp protease proteolytic subunit [K01358; EC 3.4.21.92]
  B932_2435: ClpP [K01358; EC 3.4.21.92]
  B932_2532: chromosomal replication initiation protein [K02313]
  B932_0928: replicative DNA helicase [K02314; EC 5.6.2.3]
  B932_2325: undecaprenyldiphospho-muramoylpentapeptide beta-N-acetylglucosaminyltransferase [K02563; EC 2.4.1.227]
  B932_2319: cell division protein FtsZ [K03531]
  B932_2436: ATP-dependent Clp protease ATP-binding subunit ClpX [K03544]
  B932_2326: cell division protein FtsW [K03588; EC 2.4.99.28]
  B932_2321: cell division protein FtsQ [K03589]
  B932_2320: cell division protein FtsA [K03590]
  B932_0254: membrane metalloprotease [K11749; EC 3.4.24.-]
  B932_2041: adenine DNA methyltransferase [K13581; EC 2.1.1.72]
  B932_0716: GcrA cell cycle regulator [K13583]
  B932_0339: two-component system, cell cycle response regulator CtrA [K13584]
